293424.17 (emmamglass/bacterialvaginosis_interactions): Exchange and demand reactions
Organism: uncultured Gardnerella sp.
105 reactions.

Boundary reactions, extracellular, both ways: TPP; Oxaloacetate; Mg; dAMP; Farnesylfarnesylgeraniol; Dethiobiotin; 3MOP; Mn2+; UDP-N-acetylglucosamine; Selenocysteine; FADH2; hexadecanoyl-acp; L-ala-L-his; L-ala-L-gln; L-ala-L-leu; fe3; Tetrathionate; L-alanine-D-glutamate-meso-2,6-diaminoheptanedioate-D-alanine; Ca2+; Farnesyldiphosphate; Cellotetraose; Malonyl-CoA; Sphinganine 1-phosphate; Na+; 3-Oxalomalate; Ala-Ala; Sulfate; Dihydropteroate; Selenite; Acetyl-ACP; tetracosanoate; K+; 6-hydroxymethyl dihydropterin; fructoselysine; L-Prolinylglycine; Co3+; L-met-L-ala; Cl-; Trithionate; Quinolinate; Catechol; 5-10-Methylenetetrahydrofolate; Supraene; 3-Methyl-2-oxobutanoate; Citrate; Tetradecenoyl-CoA; H+; methymenaquinol 7; H2O; Ubiquinol-8; Sulfite; Nitrite; L-Alanine; L-Arginine; L-Asparagine; L-Aspartate; L-Cysteine; L-Glutamine; L-Glutamate; Glycine; L-Histidine; L-Isoleucine; L-Leucine; L-Lysine; L-Methionine; L-Phenylalanine; L-Proline; L-Serine; L-Threonine; L-Tryptophan; L-Tyrosine; L-Valine; D-Glucose; Co2+; Fe2+; 4MOP; 5-Methyltetrahydrofolate; Putrescine; Succinate; PACT; Niacin; LL-2,6-Diaminopimelate; Citrulline; Prephenate; 4-Hydroxybutanoate; Galactose; Dephospho-CoA; N-Acetyl-D-glucosamine1-phosphate; N-Acetylputrescine; NH3; Phosphopantetheine; FAD; L-Malate; O2; Nitrate; Selenate; N2; Ubiquinone-8.
Boundary reactions, cytosol, leaves the system: Biomass.
Boundary reactions, extracellular, leaves the system: 2-Oxoglutarate; Phosphate; Fumarate; 1,3-Bisphospho-D-glycerate; Uracil; Cysteamine.